Thiamine diphosphate biosynthesis in Basidiobolus meristosporus CBS 931.73

Class: Cofactor biosynthesis. Proteins placed by automatic annotation (unreviewed entries).

Sub-pathway: thiamine diphosphate from thiamine
Step 1 of 1: thiamine diphosphokinase (EC 2.7.6.2). Genes: K493DRAFT_272849 (A0A1Y1ZDD7)
  thiamine + ATP = thiamine diphosphate + AMP + H(+) [RHEA:11576]

Sub-pathway: thiamine phosphate from 4-amino-2-methyl-5-diphosphomethylpyrimidine and 4-methyl-5-(2-phosphoethyl)-thiazole
Step 1 of 1: thiamine phosphate synthase (EC 2.5.1.3); hydroxyethylthiazole kinase (EC 2.7.1.50). Genes: K493DRAFT_312385 (A0A1Y1YU19)
  4-methyl-5-(2-phosphooxyethyl)-thiazole + 4-amino-2-methyl-5-(diphosphooxymethyl)pyrimidine + H(+) = thiamine phosphate + diphosphate [RHEA:22328]
  2-(2-carboxy-4-methylthiazol-5-yl)ethyl phosphate + 4-amino-2-methyl-5-(diphosphooxymethyl)pyrimidine + 2 H(+) = thiamine phosphate + CO2 + diphosphate [RHEA:47848]
  2-[(2R,5Z)-2-carboxy-4-methylthiazol-5(2H)-ylidene]ethyl phosphate + 4-amino-2-methyl-5-(diphosphooxymethyl)pyrimidine + 2 H(+) = thiamine phosphate + CO2 + diphosphate [RHEA:47844]
  5-(2-hydroxyethyl)-4-methylthiazole + ATP = 4-methyl-5-(2-phosphooxyethyl)-thiazole + ADP + H(+) [RHEA:24212]

Not placed at a step:
Member. Genes: K493DRAFT_315346 (A0A1Y1Y9R4)
  N(6)-(pyridoxal phosphate)-L-lysyl-[4-amino-5-hydroxymethyl-2-methylpyrimidine phosphate synthase] + L-histidyl-[4-amino-5-hydroxymethyl-2-methylpyrimidine phosphate synthase] + 2 Fe(3+) + 4 H2O = L-lysyl-[4-amino-5-hydroxymethyl-2-methylpyrimidine phosphate synthase] + (2S)-2-amino-5-hydroxy-4-oxopentanoyl-[4-amino-5-hydroxymethyl-2-methylpyrimidine phosphate synthase] + 4-amino-2-methyl-5-(phosphooxymethyl)pyrimidine + 3-oxopropanoate + 2 Fe(2+) + 2 H(+) [RHEA:65756]
